Organism: Corynebacterium aurimucosum ATCC 700975. Proteins placed by automatic annotation (unreviewed entries).

Sub-pathway: biotin from 7,8-diaminononanoate
Step 2 of 2: biotin synthase (EC 2.8.1.6). Genes: bioB (cauri_0069, C3PJ10)
  (4R,5S)-dethiobiotin + (sulfur carrier)-SH + 2 reduced [2Fe-2S]-[ferredoxin] + 2 S-adenosyl-L-methionine = (sulfur carrier)-H + biotin + 2 5'-deoxyadenosine + 2 L-methionine + 2 oxidized [2Fe-2S]-[ferredoxin] [RHEA:22060]

Pathway: biotin biosynthesis (cofactor biosynthesis) in Corynebacterium aurimucosum ATCC 700975.
